Pathway: Riboflavin metabolism - Nitrosopumilus adriaticus
KEGG pathway nin00740
Organism: Nitrosopumilus adriaticus (Prokaryotes > Archaea > Nitrososphaerota > Nitrosopumilus)
Derived from the reference map by orthology, which does not show that the pathway is active here.
Class: Metabolism > Metabolism of cofactors and vitamins

[Riboflavin biosynthesis, fungi, GTP => riboflavin/FMN/FAD (module M00911, partly present)]
Step 1: GTP => 2,5-Diamino-6-(5-phospho-D-ribosylamino)pyrimidin-4(3H)-one. Reaction R00425. No gene is listed for this step.
Step 2: 2,5-Diamino-6-(5-phospho-D-ribosylamino)pyrimidin-4(3H)-one => 2,5-Diamino-6-(5-phospho-D-ribitylamino)pyrimidin-4(3H)-one. 2,5-Diamino-6-(5-phospho-D-ribosylamino)pyrimidin-4(3H)-one + NADH + H+ <=> 2,5-Diamino-6-(5-phospho-D-ribitylamino)pyrimidin-4(3H)-one + NAD+ (R09375, EC 1.1.1.302). Catalysed by 2,5-diamino-6-(ribosylamino)-4(3H)-pyrimidinone 5'-phosphate reductase: NADRNF5_0272. Alternatively: 2,5-Diamino-6-(5-phospho-D-ribosylamino)pyrimidin-4(3H)-one + NADPH + H+ <=> 2,5-Diamino-6-(5-phospho-D-ribitylamino)pyrimidin-4(3H)-one + NADP+ (R09376, EC 1.1.1.302). Catalysed by 2,5-diamino-6-(ribosylamino)-4(3H)-pyrimidinone 5'-phosphate reductase: NADRNF5_0272.
Step 3: 2,5-Diamino-6-(5-phospho-D-ribitylamino)pyrimidin-4(3H)-one => 5-Amino-6-(5'-phospho-D-ribitylamino)uracil. Reaction R09377. No gene is listed for this step.
Step 4: 5-Amino-6-(5'-phospho-D-ribitylamino)uracil => 5-Amino-6-(1-D-ribitylamino)uracil. Reaction R07280. No gene is listed for this step.
Step 5: New starting compound: D-Ribulose 5-phosphate => L-3,4-Dihydroxybutan-2-one 4-phosphate. D-Ribulose 5-phosphate <=> L-3,4-Dihydroxybutan-2-one 4-phosphate + Formate (R07281, EC 4.1.99.12). Catalysed by 3,4-dihydroxy 2-butanone 4-phosphate synthase: ribB (NADRNF5_0268).
Step 6: 5-Amino-6-(1-D-ribitylamino)uracil + L-3,4-Dihydroxybutan-2-one 4-phosphate => 6,7-Dimethyl-8-(D-ribityl)lumazine. 5-Amino-6-(1-D-ribitylamino)uracil + L-3,4-Dihydroxybutan-2-one 4-phosphate <=> 6,7-Dimethyl-8-(D-ribityl)lumazine + 2 H2O + Orthophosphate (R04457, EC 2.5.1.78). Catalysed by 6,7-dimethyl-8-ribityllumazine synthase: ribH (NADRNF5_0269).
Step 7: 6,7-Dimethyl-8-(D-ribityl)lumazine => Riboflavin. 2 6,7-Dimethyl-8-(D-ribityl)lumazine <=> Riboflavin + 5-Amino-6-(1-D-ribitylamino)uracil (R00066, EC 2.5.1.9). Catalysed by riboflavin synthase: ribE (NADRNF5_0267).
Step 8: Riboflavin => FMN. Reaction R00549. No gene is listed for this step.
Step 9: FMN => FAD. ATP + FMN <=> Diphosphate + FAD (R00161, EC 2.7.7.2). Catalysed by FAD synthetase: NADRNF5_0658.

[Further reactions]
* GTP => 2-Amino-5-formylamino-6-(5-phospho-D-ribosylamino)pyrimidin-4(3H)-one. GTP + 3 H2O <=> 2-Amino-5-formylamino-6-(5-phospho-D-ribosylamino)pyrimidin-4(3H)-one + 2 Orthophosphate (R07306, EC 3.5.4.29). Catalysed by GTP cyclohydrolase IIa: gch (NADRNF5_0270).
* Riboflavin => FMN. CTP + Riboflavin <=> CDP + FMN (R08574, EC 2.7.1.161). Catalysed by riboflavin kinase, archaea type: ribK (NADRNF5_0657).
* FMN => Reduced FMN. Reduced FMN + NAD+ <=> FMN + NADH + H+ (R05705, EC 1.5.1.39). Catalysed by FMN reductase [NAD(P)H]: NADRNF5_1431.
* Reduced FMN => Dimethylbenzimidazole. Reduced FMN + Oxygen <=> Dimethylbenzimidazole + D-Erythrose 4-phosphate + H2O (R09083, EC 1.13.11.79). Catalysed by 5,6-dimethylbenzimidazole synthase: bluB (NADRNF5_0135).
* Dimethylallyl phosphate + Reduced FMN => Prenylated FMNH2. Dimethylallyl phosphate + Reduced FMN <=> Prenylated FMNH2 + Orthophosphate (R11225, EC 2.5.1.129). Catalysed by flavin prenyltransferase: NADRNF5_1306.
* FMN => Reduced FMN. Reduced FMN + NADP+ <=> FMN + NADPH + H+ (R05706, EC 1.5.1.39). Catalysed by FMN reductase [NAD(P)H]: NADRNF5_1431.
* Dimethylallyl diphosphate => Dimethylallyl phosphate. Dimethylallyl diphosphate + H2O <=> Dimethylallyl phosphate + Orthophosphate (R12896, EC 3.6.1.-). Catalysed by ADP-ribose diphosphatase: nudF (NADRNF5_0156).
